Tyrosine, Tryptophan, and Phenylalanine Metabolism in Erwinia toletana DAPP PG 735
Subsystem of EMBL GEMs Erwinia toletana DAPP PG 735, a genome-scale metabolic model of Erwinia toletana DAPP PG 735. It holds 20 reactions and 28 genes.
The model file names no subsystems; reactions are grouped by the subsystem or pathway that their identifiers have in BiGG, VMH, KEGG or MetaCyc, so a group may be only a fragment of its pathway.

1. 3-deoxy-D-arabino-heptulosonate 7-phosphate synthetase (DDPA), EC 2.5.1.54
   D-Erythrose 4-phosphate + H2O + Phosphoenolpyruvate -> 2-Dehydro-3-deoxy-D-arabino-heptonate 7-phosphate + Phosphate  (cytosol)
   Genes: WP_017798855.1 or WP_017802155.1 or WP_017803675.1

2. 3-dehydroquinate synthase (DHQS), EC 4.2.3.4
   2-Dehydro-3-deoxy-D-arabino-heptonate 7-phosphate -> 3-Dehydroquinate + Phosphate  (cytosol)
   Genes: WP_040462542.1

3. 3-dehydroquinate dehydratase, irreversible (DHQTi), EC 4.2.1.10
   3-Dehydroquinate -> 3-Dehydroshikimate + H2O  (cytosol)
   Genes: WP_017801506.1

4. Shikimate dehydrogenase (SHK3Dr), EC 1.1.1.282
   3-Dehydroshikimate + H+ + Nicotinamide adenine dinucleotide phosphate - reduced <-> Nicotinamide adenine dinucleotide phosphate + Shikimate  (cytosol)
   Genes: WP_017800787.1 or WP_017803694.1

5. Shikimate kinase (SHKK), EC 2.7.1.71
   ATP + Shikimate -> ADP + H+ + Shikimate 5-phosphate  (cytosol)
   Genes: WP_017802997.1 or WP_026111659.1

6. 3-phosphoshikimate 1-carboxyvinyltransferase (PSCVT), EC 2.5.1.19
   Phosphoenolpyruvate + Shikimate 5-phosphate <-> 5-O-(1-Carboxyvinyl)-3-phosphoshikimate + Phosphate  (cytosol)
   Genes: WP_026111887.1

7. Chorismate synthase (CHORS), EC 4.2.3.5
   5-O-(1-Carboxyvinyl)-3-phosphoshikimate -> Chorismate + Phosphate  (cytosol)
   Genes: WP_017803377.1

8. Anthranilate synthase (ANS), EC 4.1.3.27
   Chorismate + L-Glutamine -> Anthranilate + L-Glutamate + H+ + Pyruvate  (cytosol)
   Genes: WP_017799883.1 and WP_017799885.1

9. Anthranilate phosphoribosyltransferase (ANPRT), EC 2.4.2.18
   Anthranilate + 5-Phospho-alpha-D-ribose 1-diphosphate -> Diphosphate + N-(5-Phospho-D-ribosyl)anthranilate  (cytosol)
   Genes: WP_017799133.1 or WP_017799883.1

10. Phosphoribosylanthranilate isomerase (irreversible) (PRAIi), EC 5.3.1.24
   N-(5-Phospho-D-ribosyl)anthranilate -> 1-(2-Carboxyphenylamino)-1-deoxy-D-ribulose 5-phosphate  (cytosol)
   Genes: WP_017799882.1

11. Indole-3-glycerol-phosphate synthase (IGPS), EC 4.1.1.48
   1-(2-Carboxyphenylamino)-1-deoxy-D-ribulose 5-phosphate + H+ -> C'-(3-Indolyl)-glycerol 3-phosphate + CO2 + H2O  (cytosol)
   Genes: WP_017799882.1

12. Tryptophan synthase (indoleglycerol phosphate) (TRPS1), EC 4.2.1.20
   C'-(3-Indolyl)-glycerol 3-phosphate + L-Serine -> Glyceraldehyde 3-phosphate + H2O + L-Tryptophan  (cytosol)
   Genes: WP_017799880.1 and WP_017799881.1

13. Tryptophan synthase (indoleglycerol phosphate) (TRPS3), EC 4.2.1.20
   C'-(3-Indolyl)-glycerol 3-phosphate -> Glyceraldehyde 3-phosphate + Indole  (cytosol)
   Genes: WP_017799880.1 and WP_017799881.1

14. Tryptophan synthase (indole) (TRPS2), EC 4.2.1.20
   Indole + L-Serine -> H2O + L-Tryptophan  (cytosol)
   Genes: WP_017799880.1 and WP_017799881.1

15. Phenylalanine transaminase (PHETA1), EC 2.6.1.9
   2-Oxoglutarate + L-Phenylalanine <-> L-Glutamate + Phenylpyruvate  (cytosol)
   Genes: WP_017799658.1 or WP_017800630.1 or WP_017800729.1 or WP_017802478.1 or WP_017802772.1 or WP_017803052.1 or WP_026111440.1 or WP_026111707.1 or WP_026111767.1

16. Tyrosine transaminase (TYRTA), EC 2.6.1.1, 2.6.1.5, 2.6.1.57
   2-Oxoglutarate + L-Tyrosine <-> 3-(4-Hydroxyphenyl)pyruvate + L-Glutamate  (cytosol)
   Genes: WP_017800729.1 or WP_017802478.1 or WP_017802772.1 or WP_017803052.1 or WP_026111440.1 or WP_026111707.1 or WP_026111767.1

17. Chorismate mutase (CHORM), EC 5.4.99.5
   Chorismate -> Prephenate  (cytosol)
   Genes: WP_017803676.1 or WP_017803679.1

18. Prephenate dehydrogenase (PPND), EC 1.3.1.12
   Nicotinamide adenine dinucleotide + Prephenate -> 3-(4-Hydroxyphenyl)pyruvate + CO2 + Nicotinamide adenine dinucleotide - reduced  (cytosol)
   Genes: WP_017803676.1

19. Prephenate dehydratase (PPNDH), EC 4.2.1.91
   H+ + Prephenate -> CO2 + H2O + Phenylpyruvate  (cytosol)
   Genes: WP_017803679.1

20. Phospho-L-tyrosine phosphatase (periplasmic) (TYRPpp)
   H2O + Phosphotyrosine -> Phosphate + L-Tyrosine  (periplasm)

Genes: WP_017799133.1, WP_017799883.1, WP_017799885.1, WP_017803676.1, WP_017803679.1, WP_017803377.1, WP_017798855.1, WP_017802155.1, WP_017803675.1, WP_040462542.1, WP_017801506.1, WP_017799882.1, WP_017799658.1, WP_017800630.1, WP_017800729.1, WP_017802478.1, WP_017802772.1, WP_017803052.1, WP_026111440.1, WP_026111707.1, WP_026111767.1, WP_026111887.1, WP_017800787.1, WP_017803694.1, WP_017802997.1, WP_026111659.1, WP_017799880.1, WP_017799881.1